Glycogen biosynthesis in Poseidonocella pacifica

Class: Glycan biosynthesis. Proteins placed by automatic annotation (unreviewed entries).

Member: glucose-1-phosphate adenylyltransferase (EC 2.7.7.27). Genes: glgC (SAMN05421688_0605, A0A1I0VG96)
  alpha-D-glucose 1-phosphate + ATP + H(+) = ADP-alpha-D-glucose + diphosphate [RHEA:12120]
Member: starch synthase (EC 2.4.1.21). Genes: glgA (SAMN05421688_0606, A0A1I0VG60)
  [(1->4)-alpha-D-glucosyl](n) + ADP-alpha-D-glucose = [(1->4)-alpha-D-glucosyl](n+1) + ADP + H(+) [RHEA:18189]
Other members. Genes: glgB (SAMN05421688_0604, A0A1I0VIB7)
